L-Nδ-acetylornithine biosynthesis

Organism: Salvia miltiorrhiza Bunge
Source: RedsageCyc enzyme list, placed on PMN pathways by enzyme name (computationally predicted pathway/genome database)

Identifier: PWY-6922
Synonyms: L-N5-acetylornithine biosynthesis; Nδ-acetyl-L-ornithine biosynthesis; L-N-delta-acetylornithine biosynthesis; L-N-delta-acetylornithine biosynthesis; Nδ-acetyl-L-ornithine biosynthesis; L-N5-acetylornithine biosynthesis
Pathway class: L-Ornithine Biosynthesis
Evidence in the reference record: experimental
References: PMID 21917546

Summary (from the reference record of this pathway):
General Background Plants produce a number of non-standard amino acids that are not incorporated into proteins, including L-Nδ-acetylornithine [PMID 11354600, 12720365, 21917546]. Although some of these amino acids participate in primary metabolism, others may play a role in plant defense by directly causing harm to the attacking pathogen or herbivore or by making nitrogen less available to it (see refs in [PMID 21917546]). Elevated levels of L-Nδ-acetylornithine are produced in response to attack by several different insects, as well as the volatile phytohormone methyl jasmonate (MeJA) in Arabidopsis, and this compound can be detected in phloem exudates. L-Nδ-acetylornithine appears to act as a defense compound against phloem-feeding herbivores in Arabidopsis thaliana col where its effects may be both direct and indirect [PMID 21917546]. L-Nδ-acetylornithine has been detected in a number of different plants, including 25 ecotypes of Arabidopsis thaliana col. Within its larger taxonomic family, the Brassicaceae, this compound was also detected in Arabidopsis shokei, Arabidopsis suecica, Capsella rubella and Boechera stricta but it was not found in at least nine other related species that were tested including Brassica oleracea, Camelina sativa, and Thellungiella salsuginea [PMID 21917546]. However, L-Nδ-acetylornithine has been reported to exist in a number of other non-Brassicaceae plant species including Corydalis ochotensis, Asplenium nidus, Bistorta bistortoides and in the seeds of legumes such as Medicago truncatula, but its presence in other species, including several grasses, remains controversial [PMID 11809451, 21917546]. Outside of plants, L-Nδ-acetylornithine has been detected in mushrooms and in sea cucumber, but it is unclear how this non-standard amino acid is produced in these organisms. About This Pathway L-Nδ-acetylornithine can be produced from at least three different amino acids, namely, proline, arginine, and glutamate, based on radiotracer studies. It is likely that these are first transformed into the non-standard amino acid L-ornithine before they are acetylated by NATA1 [PMID 21917546]. Up-regulation of the flux through this pathway in Arabidopsis thaliana col appears to be regulated, at least in part, through changes in NATA1 transcript levels since stimuli such as MeJA and insect herbivory appear to cause increased levels of NATA1 expression followed by increased levels of L-Nδ-acetylornithine. There is evidence that L-Nδ-acetylornithine must also be broken down in Arabidopsis, but the catabolic pathway has not been uncovered to date [PMID 21917546].

Reaction steps:
1. L-glutamate + ATP => γ-L-glutamyl 5-phosphate + ADP (EC 2.7.2.11; GLUTKIN-RXN)
   enzyme: glutamate 5-kinase, encoded by SMIL_00003276
2. γ-L-glutamyl 5-phosphate + NADPH + H+ => L-glutamate 5-semialdehyde + phosphate + NADP+ (EC 1.2.1.41; GLUTSEMIALDEHYDROG-RXN)
   enzyme: glutamate-5-semialdehyde dehydrogenase, encoded by SMIL_00003276
3. an electron-transfer quinone + L-proline [in] => an electron-transfer quinol + H+ [in] + (S)-1-pyrroline-5-carboxylate [in] (EC 1.5.5.2; RXN-14903; location: inner membrane (sensu Gram-negative Bacteria))
   enzyme: proline dehydrogenase, encoded by SMIL_00001516, SMIL_00005406
4. H+ + H2O + (S)-1-pyrroline-5-carboxylate <=> L-glutamate 5-semialdehyde (SPONTPRO-RXN; spontaneous)
5. L-glutamate + L-glutamate 5-semialdehyde => L-ornithine + 2-oxoglutarate (EC 2.6.1.13; ORNITHINE-GLU-AMINOTRANSFERASE-RXN)
   enzyme: ornithine aminotransferase, encoded by SMIL_00017659
   follows step 2
6. H2O + L-arginine => urea + L-ornithine (EC 3.5.3.1; ARGINASE-RXN)
   enzyme: arginase, encoded by SMIL_00011389
7. L-ornithine => L-Nδ-acetylornithine (EC 2.3.1; RXN-12667)
   no enzyme is linked to this step in the database
   follows step 5

Genes (5): SMIL_00003276, SMIL_00001516, SMIL_00005406, SMIL_00017659, SMIL_00011389
